Organism: Halomicronema hongdechloris C2206. Proteins placed by automatic annotation (unreviewed entries).

Member: phosphatidylglycerol--prolipoprotein diacylglyceryl transferase (EC 2.5.1.145). Genes: lgt (XM38_013580, A0A1Z3HJC6)
  L-cysteinyl-[prolipoprotein] + a 1,2-diacyl-sn-glycero-3-phospho-(1'-sn-glycerol) = an S-1,2-diacyl-sn-glyceryl-L-cysteinyl-[prolipoprotein] + sn-glycerol 1-phosphate + H(+) [RHEA:56712]

Pathway: lipoprotein biosynthesis (diacylglyceryl transfer) (protein modification) in Halomicronema hongdechloris C2206.
